Enzyme classification > EC_4 lyases > EC_4.2 carbon-oxygen lyase
Punica granatum, MapMan bin assignment (PLAZA 5.0)

Identifier: 50.4.2
Parent bin: Enzyme classification > EC_4 lyases

Genes assigned to this bin (12):
PGR004G0797, PGR004G0894, PGR004G1080, PGR004G1102, PGR004G2140, PGR012G0005, PGR031G0805, PGR042G0909, PGR042G2638, PGR042G3089, PGR044G1272, PGR142G0817
